Terpenoid backbone biosynthesis in unclassified Collinsella (metagenomic species pangenome msp_1436)
Subsystem of Gut microbiome atlas model msp_1436, a genome-scale metabolic model of unclassified Collinsella (metagenomic species pangenome msp_1436). It holds 15 reactions.
The model file names no subsystems; reactions are grouped by the subsystem or pathway that their identifiers have in BiGG, VMH, KEGG or MetaCyc, so a group may be only a fragment of its pathway.

reaction | equation | compartment | EC | gene rule | PMID
(R)-Mevalonate:NADP+ oxidoreductase (CoA acylating) | 2 NADP + CoA + Mevalonic acid ⇌ 2 NADPH + 2 H+ + HMG-CoA | cytosol | 1.1.1.34 | - | -
ATP:(R)-5-phosphomevalonate phosphotransferase | ATP + 5-phosphomevalonate ⇌ ADP + 5-diphosphomevalonate | cytosol | 2.7.4.2 | - | -
ATP:(R)-5-diphosphomevalonate carboxy-lyase (dehydrating) | ATP + 5-diphosphomevalonate → ADP + Phosphate + CO2 + Isopentenyldiphosphate | cytosol | 4.1.1.33 | - | -
Isopentenyl-diphosphate delta3-delta2-isomerase | Isopentenyldiphosphate ⇌ DMAPP | cytosol | 5.3.3.2 | - | -
Dimethylallyl-diphosphate:isopentenyl-diphosphate | Isopentenyldiphosphate + DMAPP → PPi + Geranyldiphosphate | cytosol | 2.5.1.1, 2.5.1.10, 2.5.1.29 | - | -
Geranyl-diphosphate:isopentenyl-diphosphate geranyltrans-transferase | Isopentenyldiphosphate + Geranyldiphosphate → PPi + Farnesyldiphosphate | cytosol | 2.5.1.1, 2.5.1.10, 2.5.1.29 | - | -
decaprenyl synthase | 7 Isopentenyldiphosphate + Farnesyldiphosphate → 7 PPi + all trans Decaprenyl diphosphate | cytosol | 2.5.1.91 | - | -
di-trans,poly-cis-Decaprenyl-diphosphate:isopentenyl-diphosphate | 7 Isopentenyldiphosphate + trans,trans,cis-Geranylgeranyl diphosphate → 7 PPi + Bactoprenyl diphosphate | cytosol | 2.5.1.31 | - | -
CTP: 2-C-Methyl-D-erythritol 4-phosphate cytidylyltransferase | CTP + 2-C-methyl-D-erythritol4-phosphate ⇌ PPi + 4--cytidine5-diphospho-2-C-methyl-D-erythritol | cytosol | 2.7.7.60 | - | -
ATP: 4-(Cytidine 5'-diphospho)-2-C-methyl-D-erythritol | ATP + 4--cytidine5-diphospho-2-C-methyl-D-erythritol ⇌ ADP + 2-phospho-4--cytidine5-diphospho-2-C-methyl-D-erythritol | cytosol | 2.7.1.148 | - | -
2-Phospho-4-(cytidine 5'-diphospho)-2-C-methyl-D-erythritol | CMP + 2-C-methyl-D-erythritol2-4-cyclodiphosphate → 2-phospho-4--cytidine5-diphospho-2-C-methyl-D-erythritol | cytosol | 4.6.1.12 | - | -
1-Deoxy-D-xylulose-5-phosphate isomeroreductase | NADP + 2-C-methyl-D-erythritol4-phosphate ⇌ NADPH + H+ + 1-deoxy-D-xylulose5-phosphate | cytosol | 1.1.1.267 | - | -
(E)-4-hydroxy-3-methylbut-2-en-1-yl-diphosphate:oxidized ferredoxinoxidoreductase (hydrating) | 2-C-methyl-D-erythritol2-4-cyclodiphosphate + 2 Reducedferredoxin ⇌ H2O + 1-Hydroxy-2-methyl-2-butenyl 4-diphosphate + 2 Oxidizedferredoxin | cytosol | 1.17.7.1 | - | -
isopentenyl-diphosphate:NAD(P)+ oxidoreductase | NADPH + H+ + 1-Hydroxy-2-methyl-2-butenyl 4-diphosphate → H2O + NADP + Isopentenyldiphosphate | cytosol | 1.17.1.2 | - | -
1-hydroxy-2-methyl-2-(E)-butenyl 4-diphosphate reductase (dmpp) | NADH + H+ + 1-Hydroxy-2-methyl-2-butenyl 4-diphosphate → H2O + NAD + DMAPP | cytosol | 1.17.1.2 | - | -